A KEGG organism pathway
Organism: Ideonella dechloratans (Prokaryotes > Bacteria > Betaproteobacteria > Ideonella)
Projected from a reference pathway through KEGG orthologs, so not all of it need apply to this organism.

[Genes]
* secY (LRM40_15380): preprotein translocase subunit SecY [K03076]
* secE (LRM40_15550): preprotein translocase subunit SecE [K03073]
* secG (LRM40_10290): preprotein translocase subunit SecG [K03075]
* secD (LRM40_15325): protein translocase subunit SecD [K03072]
* secF (LRM40_15320): protein translocase subunit SecF [K03074]
* yajC (LRM40_15330): preprotein translocase subunit YajC [K03210]
* yidC (LRM40_17865): membrane protein insertase YidC [K03217]
* secA (LRM40_04965): preprotein translocase subunit SecA [K03070; EC 7.4.2.8]
* secB (LRM40_13740): protein-export chaperone SecB [K03071]
* ffh (LRM40_13955): signal recognition particle protein [K03106; EC 3.6.5.4]
* ffs (LRM40_10015): signal recognition particle sRNA small type [K01983]
* ftsY (LRM40_13960): signal recognition particle-docking protein FtsY [K03110]
* arsA (LRM40_20160): arsenical pump-driving ATPase [K01551; EC 7.3.2.7, 7.3.-.-]
* tatA (LRM40_04895): Sec-independent protein translocase subunit TatA [K03116]
* tatB (LRM40_04900): Sec-independent protein translocase protein TatB [K03117]
* tatC (LRM40_04905): twin-arginine translocase subunit TatC [K03118]
* lepB (LRM40_05470): signal peptidase I [K03100; EC 3.4.21.89]
* lspA (LRM40_06245): signal peptidase II [K03101; EC 3.4.23.36]

Name of this pathway: Protein export - Ideonella dechloratans
KEGG pathway idc03060
Class: Genetic Information Processing > Folding, sorting and degradation
